Worm-GEM: Ascaroside transport and biosynthesis
Organism: Caenorhabditis elegans
31 reactions and 12 genes.

1. MAR15063
   CTP + glucose-1-phosphate + 4 H+ + NADH + NADPH → H2O + NAD+ + NADP+ + 2 Pi + CDP-ascarylose  (cytosol)

2. MAR15067
   AKG + ATP + H2O + NAD+ + NADPH + 2 O2 + CDP-ascarylose + octacosanoylCoA → AMP + CDP + CO2 + formate + 5 H+ + NADH + NADP+ + PPi + succinate + 27ascarylHeptacosanoicAcylCoA  (cytosol)

3. MAR15068
   12 CoA + 12 H2O + 12 NAD+ + 12 O2 + 27ascarylHeptacosanoicAcylCoA → 12 acetyl-CoA + 12 H+ + 12 H2O2 + 12 NADH + Ascaryl(ascr5)coa  (cytosol)
   Genes: (acox-1.1 and maoc-1 and dhs-28 and daf-22) or (acox-1.2 and maoc-1 and dhs-28 and daf-22)

4. MAR15073
   H2O + Ascaryl(ascr5)coa → CoA + H+ + Ascaroside5  (cytosol)

5. MAR15080
   Ascaroside5 [cytosol] → Ascaroside5 [extracellular]

6. MAR15072
   NADPH + 3 O2 + CDP-ascarylose + octacosanoylCoA → CDP + CO2 + 2 H+ + H2O + H2O2 + NADP+ + 26ascarylHeptacosanoicAcylCoA  (cytosol)

7. MAR15069
   8 CoA + 8 H2O + 8 NAD+ + 8 O2 + 26ascarylHeptacosanoicAcylCoA → 8 acetyl-CoA + 8 H+ + 8 H2O2 + 8 NADH + Ascaryl(ascr18)coa  (cytosol)
   Genes: (acox-1.1 and maoc-1 and dhs-28 and daf-22) or (acox-3 and maoc-1 and dhs-28 and daf-22)

8. MAR15071
   CoA + H2O + NAD+ + O2 + Ascaryl(ascr18)coa → acetyl-CoA + H+ + H2O2 + NADH + Ascaryl(ascr10)coa  (cytosol)
   Genes: (acox-1.1 and maoc-1 and dhs-28 and daf-22) or (acox-3 and maoc-1 and dhs-28 and daf-22) or (acox-1.4 and maoc-1 and dhs-28 and daf-22)

9. MAR15065
   O2 + Ascaryl(ascr10)coa → H2O2 + Ascaryl(ascr3)coa  (cytosol)
   Genes: acox-1.1 or acox-1.4

10. MAR15064
   CoA + H2O + NAD+ + Ascaryl(ascr3)coa → acetyl-CoA + H+ + NADH + Ascaryl(ascr1)coa  (cytosol)
   Genes: maoc-1 and dhs-28 and daf-22

11. MAR15070
   O2 + Ascaryl(ascr1)coa → H2O2 + Ascaryl(ascr7)coa  (cytosol)
   Genes: acox-1.1 or acox-1.3

12. MAR15077
   H2O + Ascaryl(ascr7)coa → CoA + H+ + Ascaroside7  (cytosol)

13. MAR15085
   Ascaroside7 [cytosol] → Ascaroside7 [extracellular]

14. MAR15079
   2 H2O + NAD+ + Ascaryl(ascr7)coa → CO2 + CoA + H+ + NADH + Ascaroside2  (cytosol)
   Genes: maoc-1 and dhs-28

15. MAR15086
   Ascaroside2 [cytosol] → Ascaroside2 [extracellular]

16. MAR15076
   H2O + Ascaryl(ascr1)coa → CoA + H+ + Ascaroside1  (cytosol)

17. MAR15084
   Ascaroside1 [cytosol] → Ascaroside1 [extracellular]

18. MAR15075
   H2O + Ascaryl(ascr3)coa → CoA + H+ + Ascaroside3  (cytosol)

19. MAR15083
   Ascaroside3 [cytosol] → Ascaroside3 [extracellular]

20. MAR15074
   H2O + Ascaryl(ascr10)coa → CoA + H+ + Ascaroside10  (cytosol)

21. MAR15082
   Ascaroside10 [cytosol] → Ascaroside10 [extracellular]

22. MAR15078
   H2O + Ascaryl(ascr18)coa → CoA + H+ + Ascaroside18  (cytosol)

23. MAR15081
   Ascaroside18 [cytosol] → Ascaroside18 [extracellular]

24. MAR15066
   6 H+ + 2 malonyl-CoA + 4 NADPH + lignocericylCoA → 2 CO2 + 2 CoA + 2 H2O + 4 NADP+ + octacosanoylCoA  (cytosol)
   Genes: elo-1 and let-767 and hpo-8 and art-1

Boundary reactions, extracellular, leaves the system: Ascaroside2; Ascaroside3; Ascaroside5; Ascaroside10; Ascaroside1; Ascaroside7; Ascaroside18.